Glyma.03G003400 targets
Glycine max, PlantRegMap

Method: promoter motif matches that lie in conserved elements or pass the FunTFBS conservation filter

Targets with a functional binding site (FunTFBS) (621):
Glyma.05G110000 Glyma.19G109000 Glyma.06G077200 Glyma.04G045600 Glyma.04G183400 Glyma.04G065500 Glyma.09G157500 Glyma.13G266400 Glyma.06G122600 Glyma.19G017700 Glyma.10G294800 Glyma.07G085700 Glyma.06G201500 Glyma.11G059100 Glyma.02G214300 Glyma.07G060400 Glyma.10G144300 Glyma.11G090400 Glyma.16G198200 Glyma.02G228100 Glyma.07G064700 Glyma.17G094300 Glyma.13G057800 Glyma.09G132500 Glyma.17G154500
Glyma.17G102200 Glyma.10G021600 Glyma.05G201300 Glyma.07G089500 Glyma.06G162600 Glyma.01G019100 Glyma.06G046300 Glyma.20G233000 Glyma.08G309900 Glyma.11G219500 Glyma.14G057200 Glyma.07G156200 Glyma.U038600 Glyma.18G014100 Glyma.04G085500 Glyma.18G071000 Glyma.12G149100 Glyma.20G138300 Glyma.15G025500 Glyma.13G321300 Glyma.12G051900 Glyma.02G019400 Glyma.14G129600 Glyma.12G047300 Glyma.11G085900
Glyma.10G205600 Glyma.16G023400 Glyma.05G101300 Glyma.04G087100 Glyma.13G223700 Glyma.05G043500 Glyma.15G273600 Glyma.09G086500 Glyma.08G355900 Glyma.11G175800 Glyma.16G076800 Glyma.17G183800 Glyma.20G184600 Glyma.10G151000 Glyma.06G260200 Glyma.06G081900 Glyma.19G160600 Glyma.06G024000 Glyma.19G014900 Glyma.03G056000 Glyma.06G179600 Glyma.20G216300 Glyma.15G172200 Glyma.15G261300 Glyma.19G169700
Glyma.15G060200 Glyma.14G162300 Glyma.17G144100 Glyma.11G221000 Glyma.18G278100 Glyma.15G037300 Glyma.14G066400 Glyma.02G006100 Glyma.04G074500 Glyma.10G002100 Glyma.13G118000 Glyma.01G234800 Glyma.19G193400 Glyma.03G202100 Glyma.17G066600 Glyma.08G160800 Glyma.17G143400 Glyma.02G014100 Glyma.09G191200 Glyma.13G305400 Glyma.03G017200 Glyma.04G081800 Glyma.15G048300 Glyma.15G143300 Glyma.10G039200
Glyma.13G125600 Glyma.08G005300 Glyma.04G222800 Glyma.08G042000 Glyma.01G119600 Glyma.06G114000 Glyma.04G152800 Glyma.14G056200 Glyma.19G259200 Glyma.01G084700 Glyma.12G038600 Glyma.06G131200 Glyma.15G227500 Glyma.07G190100 Glyma.08G304200 Glyma.09G051400 Glyma.01G016700 Glyma.18G204000 Glyma.18G278600 Glyma.10G051900 Glyma.17G254900 Glyma.05G166600 Glyma.13G265000 Glyma.15G142900 Glyma.12G097200
Glyma.07G136500 Glyma.13G041200 Glyma.02G284700 Glyma.19G046800 Glyma.17G125500 Glyma.02G051900 Glyma.06G088800 Glyma.15G059600 Glyma.13G371300 Glyma.01G090900 Glyma.09G066200 Glyma.02G131800 Glyma.05G049300 Glyma.05G042700 Glyma.08G060400 Glyma.18G123400 Glyma.05G031900 Glyma.04G027600 Glyma.17G115700 Glyma.02G241000 Glyma.05G191500 Glyma.14G012100 Glyma.11G170300 Glyma.20G147600 Glyma.20G174800
Glyma.10G064400 Glyma.09G099500 Glyma.15G256500 Glyma.05G055800 Glyma.02G027400 Glyma.10G242100 Glyma.03G142800 Glyma.08G273300 Glyma.17G255000 Glyma.06G153200 Glyma.10G074000 Glyma.20G155100 Glyma.12G008500 Glyma.12G082400 Glyma.01G173700 Glyma.01G152400 Glyma.15G253700 Glyma.06G182800 Glyma.20G244600 Glyma.19G182300 Glyma.01G195600 Glyma.06G059700 Glyma.09G231400 Glyma.17G261300 Glyma.17G132700
Glyma.13G145700 Glyma.15G016300 Glyma.02G104600 Glyma.15G265400 Glyma.15G157700 Glyma.04G061900 Glyma.16G053800 Glyma.10G183100 Glyma.10G187000 Glyma.04G005300 Glyma.03G165400 Glyma.05G117100 Glyma.09G026600 Glyma.10G159400 Glyma.11G113100 Glyma.13G202600 Glyma.10G286500 Glyma.05G050400 Glyma.16G031300 Glyma.17G157100 Glyma.02G034200 Glyma.15G179400 Glyma.09G091600 Glyma.19G238900 Glyma.13G154500
Glyma.18G106800 Glyma.14G066000 Glyma.13G339800 Glyma.16G189900 Glyma.11G171400 Glyma.11G239800 Glyma.11G060900 Glyma.01G234700 Glyma.17G204300 Glyma.05G246700 Glyma.02G303800 Glyma.20G150000 Glyma.14G143000 Glyma.13G357300 Glyma.19G201900 Glyma.04G168300 Glyma.02G064800 Glyma.11G229100 Glyma.01G195500 Glyma.02G149700 Glyma.07G031700 Glyma.08G043600 Glyma.07G078300 Glyma.02G303000 Glyma.05G234500
Glyma.12G237100 Glyma.18G234200 Glyma.17G230500 Glyma.20G083500 Glyma.17G163800 Glyma.08G298500 Glyma.07G126800 Glyma.14G142100 Glyma.15G117000 Glyma.15G009500 Glyma.08G210100 Glyma.04G189600 Glyma.09G010700 Glyma.13G078400 Glyma.04G053900 Glyma.15G043200 Glyma.15G136700 Glyma.06G182000 Glyma.08G283700 Glyma.02G279300 Glyma.17G202700 Glyma.16G090500 Glyma.03G196900 Glyma.15G034600 Glyma.05G050700
Glyma.16G179300 Glyma.17G094800 Glyma.02G255000 Glyma.05G037300 Glyma.15G117200 Glyma.17G131200 Glyma.15G075700 Glyma.11G048600 Glyma.12G073200 Glyma.13G043900 Glyma.11G061000 Glyma.08G084600 Glyma.13G093800 Glyma.02G007300 Glyma.04G101500 Glyma.07G019700 Glyma.06G018700 Glyma.12G220500 Glyma.16G038900 Glyma.18G206600 Glyma.04G076000 Glyma.12G212000 Glyma.18G062900 Glyma.06G016100 Glyma.18G230800
Glyma.04G158100 Glyma.03G234800 Glyma.20G230600 Glyma.15G035300 Glyma.03G260500 Glyma.06G240500 Glyma.04G249400 Glyma.19G257200 Glyma.10G217300 Glyma.01G212800 Glyma.11G216300 Glyma.12G210400 Glyma.17G204700 Glyma.18G093000 Glyma.16G017400 Glyma.13G156700 Glyma.12G058600 Glyma.18G006900 Glyma.13G281300 Glyma.04G028100 Glyma.16G037800 Glyma.11G239200 Glyma.04G059000 Glyma.15G048600 Glyma.07G049400
Glyma.03G050100 Glyma.08G334000 Glyma.13G059000 Glyma.12G064100 Glyma.11G140600 Glyma.20G123700 Glyma.13G324800 Glyma.17G223300 Glyma.13G146800 Glyma.01G212300 Glyma.14G113400 Glyma.13G036600 Glyma.13G106800 Glyma.05G133400 Glyma.11G029000 Glyma.09G087700 Glyma.09G037800 Glyma.08G006500 Glyma.05G237500 Glyma.14G192100 Glyma.13G052700 Glyma.06G015700 Glyma.05G129900 Glyma.12G024700 Glyma.14G210600
Glyma.18G239800 Glyma.19G119300 Glyma.17G201600 Glyma.19G113700 Glyma.12G030000 Glyma.19G145800 Glyma.10G024300 Glyma.06G207200 Glyma.06G005100 Glyma.07G060700 Glyma.09G252900 Glyma.07G215200 Glyma.18G061100 Glyma.06G175900 Glyma.10G120400 Glyma.12G023400 Glyma.13G135900 Glyma.07G213000 Glyma.02G229800 Glyma.11G212100 Glyma.02G061100 Glyma.13G361400 Glyma.04G228300 Glyma.08G309500 Glyma.13G256000
Glyma.09G139600 Glyma.11G137100 Glyma.08G308600 Glyma.12G202500 Glyma.11G122400 Glyma.18G096400 Glyma.09G012400 Glyma.U009600 Glyma.03G187600 Glyma.07G028800 Glyma.10G063200 Glyma.17G242100 Glyma.17G048100 Glyma.11G188800 Glyma.20G184900 Glyma.06G312200 Glyma.02G290800 Glyma.02G059800 Glyma.10G017500 Glyma.15G168000 Glyma.10G138500 Glyma.17G053700 Glyma.07G093700 Glyma.11G127600 Glyma.19G080600
Glyma.19G069200 Glyma.12G052000 Glyma.10G031900 Glyma.09G212100 Glyma.19G169800 Glyma.04G027400 Glyma.04G164200 Glyma.10G267000 Glyma.19G065600 Glyma.13G175500 Glyma.05G012400 Glyma.14G017100 Glyma.19G232400 Glyma.11G112700 Glyma.07G143100 Glyma.05G044200 Glyma.09G031600 Glyma.07G032400 Glyma.02G142500 Glyma.06G016400 Glyma.19G188200 Glyma.07G038300 Glyma.05G219700 Glyma.03G119900 Glyma.U022000
Glyma.09G187400 Glyma.07G089400 Glyma.13G289800 Glyma.07G237700 Glyma.03G189200 Glyma.13G091300 Glyma.09G123800 Glyma.13G189500 Glyma.12G032300 Glyma.01G044200 Glyma.02G250700 Glyma.10G248000 Glyma.19G164900 Glyma.08G215300 Glyma.12G032400 Glyma.05G118300 Glyma.02G013900 Glyma.11G222600 Glyma.13G171900 Glyma.04G067900 Glyma.20G098400 Glyma.01G009300 Glyma.09G182600 Glyma.19G214900 Glyma.03G189100
Glyma.18G036400 Glyma.07G237200 Glyma.08G332700 Glyma.08G067800 Glyma.04G024000 Glyma.02G019500 Glyma.13G182700 Glyma.15G144100 Glyma.06G183000 Glyma.07G210600 Glyma.20G158500 Glyma.03G137000 Glyma.08G008800 Glyma.05G171600 Glyma.05G094000 Glyma.12G054900 Glyma.02G019200 Glyma.03G223000 Glyma.19G248600 Glyma.08G239400 Glyma.08G236000 Glyma.08G059900 Glyma.01G060300 Glyma.14G061500 Glyma.15G088300
Glyma.20G127500 Glyma.01G010200 Glyma.03G082100 Glyma.17G191000 Glyma.08G335900 Glyma.10G225400 Glyma.10G125000 Glyma.17G063600 Glyma.11G250300 Glyma.13G030300 Glyma.16G030000 Glyma.15G250100 Glyma.19G173400 Glyma.09G218800 Glyma.11G068900 Glyma.10G264900 Glyma.10G162400 Glyma.16G211500 Glyma.04G249700 Glyma.01G181200 Glyma.17G098100 Glyma.03G248100 Glyma.09G071400 Glyma.16G132100 Glyma.05G008300
Glyma.17G120500 Glyma.02G261700 Glyma.19G229900 Glyma.20G237200 Glyma.16G005200 Glyma.12G033700 Glyma.12G047800 Glyma.08G330800 Glyma.06G248900 Glyma.11G105000 Glyma.11G098700 Glyma.07G189300 Glyma.10G058900 Glyma.12G170100 Glyma.05G244100 Glyma.18G074300 Glyma.06G027500 Glyma.16G123900 Glyma.03G234700 Glyma.06G167900 Glyma.03G029300 Glyma.20G203500 Glyma.16G111300 Glyma.12G063400 Glyma.02G144200
Glyma.05G062300 Glyma.14G031800 Glyma.04G220200 Glyma.05G025000 Glyma.12G005200 Glyma.13G115900 Glyma.16G208000 Glyma.04G042000 Glyma.12G179300 Glyma.14G067700 Glyma.16G029000 Glyma.08G255200 Glyma.13G035100 Glyma.11G107300 Glyma.16G217900 Glyma.11G175300 Glyma.17G213700 Glyma.18G034600 Glyma.15G060300 Glyma.07G035900 Glyma.04G033900 Glyma.14G083000 Glyma.14G197200 Glyma.17G042100 Glyma.09G168300
Glyma.16G029300 Glyma.04G018400 Glyma.17G236000 Glyma.01G097700 Glyma.06G034100 Glyma.02G103800 Glyma.13G290900 Glyma.03G158700 Glyma.09G190600 Glyma.20G173000 Glyma.17G104300 Glyma.08G048900 Glyma.04G202900 Glyma.06G168900 Glyma.08G176300 Glyma.13G237700 Glyma.02G214400 Glyma.05G074200 Glyma.20G162500 Glyma.09G238300 Glyma.02G094400 Glyma.04G210500 Glyma.07G248800 Glyma.13G254500 Glyma.04G190200
Glyma.03G224800 Glyma.20G123600 Glyma.07G172000 Glyma.17G069000 Glyma.10G126700 Glyma.07G027400 Glyma.18G028100 Glyma.11G181000 Glyma.01G032000 Glyma.08G256900 Glyma.12G139700 Glyma.01G148900 Glyma.02G301500 Glyma.13G046200 Glyma.10G048100 Glyma.13G082200 Glyma.09G099000 Glyma.17G025500 Glyma.05G045800 Glyma.09G012600 Glyma.03G137900 Glyma.19G046600 Glyma.13G255200 Glyma.09G039000 Glyma.14G010000
Glyma.11G090800 Glyma.06G054200 Glyma.10G214900 Glyma.08G084500 Glyma.03G258600 Glyma.01G233300 Glyma.18G030200 Glyma.13G241700 Glyma.16G034200 Glyma.14G181900 Glyma.15G256100 Glyma.13G117900 Glyma.16G142600 Glyma.10G205900 Glyma.16G131000 Glyma.17G051300 Glyma.16G109900 Glyma.06G087100 Glyma.17G146100 Glyma.19G153900 Glyma.12G220000 Glyma.16G221100 Glyma.10G127000 Glyma.13G215000 Glyma.13G066800
Glyma.11G224700 Glyma.18G259400 Glyma.14G035400 Glyma.08G220000 Glyma.06G142500 Glyma.14G195000 Glyma.20G144500 Glyma.06G096600 Glyma.06G314700 Glyma.04G109500 Glyma.04G241000 Glyma.11G191900 Glyma.07G166600 Glyma.01G183200 Glyma.17G107800 Glyma.18G142500 Glyma.06G066900 Glyma.04G089000 Glyma.19G076500 Glyma.14G053400 Glyma.01G080700

Targets with a motif in a conserved element (620):
Glyma.13G209200, Glyma.07G133800, Glyma.16G217700, Glyma.11G209100, Glyma.17G122600, Glyma.06G023100, Glyma.05G053900, Glyma.12G081500, Glyma.14G093100, Glyma.08G289300, Glyma.13G292100, Glyma.03G220100, Glyma.01G205400, Glyma.19G122700, Glyma.12G221400, Glyma.06G190300, Glyma.09G169500, Glyma.10G014400, Glyma.04G166300, Glyma.17G168300, Glyma.17G178800, Glyma.18G030400, Glyma.12G197600, Glyma.10G198300, Glyma.05G232700,
Glyma.09G035600, Glyma.02G013700, Glyma.15G248200, Glyma.06G013600, Glyma.13G260000, Glyma.07G008500, Glyma.02G150200, Glyma.19G049300, Glyma.15G103700, Glyma.15G099000, Glyma.13G191200, Glyma.13G259800, Glyma.17G163600, Glyma.09G183500, Glyma.02G049200, Glyma.17G092100, Glyma.20G144400, Glyma.01G234900, Glyma.15G142000, Glyma.18G092200, Glyma.07G193900, Glyma.04G047200, Glyma.16G129600, Glyma.19G214500, Glyma.12G122700,
Glyma.05G050000, Glyma.03G060300, Glyma.15G255500, Glyma.11G117100, Glyma.11G143100, Glyma.09G211400, Glyma.08G216700, Glyma.03G239600, Glyma.04G051400, Glyma.03G017100, Glyma.11G252800, Glyma.16G116300, Glyma.02G145100, Glyma.15G076800, Glyma.12G030400, Glyma.09G005500, Glyma.05G023400, Glyma.16G143500, Glyma.20G097500, Glyma.09G122500, Glyma.05G144800, Glyma.02G150900, Glyma.18G043700, Glyma.10G098600, Glyma.14G020000,
Glyma.11G184100, Glyma.07G254800, Glyma.17G107000, Glyma.07G050600, Glyma.12G047500, Glyma.02G009100, Glyma.13G182600, Glyma.02G067900, Glyma.13G332500, Glyma.07G031200, Glyma.10G274000, Glyma.12G122600, Glyma.17G048000, Glyma.16G140100, Glyma.17G082100, Glyma.13G106000, Glyma.01G115900, Glyma.13G280000, Glyma.11G057100, Glyma.08G053800, Glyma.18G101800, Glyma.08G056100, Glyma.12G046200, Glyma.16G016100, Glyma.13G243900,
Glyma.18G175300, Glyma.11G034300, Glyma.18G258800, Glyma.05G175000, Glyma.04G223600, Glyma.05G236800, Glyma.02G296600, Glyma.17G010500, Glyma.13G369100, Glyma.11G008300, Glyma.04G037500, Glyma.04G066400, Glyma.05G041600, Glyma.05G024500, Glyma.08G170400, Glyma.01G141900, Glyma.15G015300, Glyma.17G011200, Glyma.02G306200, Glyma.08G280600, Glyma.14G102200, Glyma.15G061500, Glyma.03G025600, Glyma.01G015500, Glyma.07G048500,
Glyma.12G056600, Glyma.08G044000, Glyma.02G219400, Glyma.17G077400, Glyma.11G154700, Glyma.13G118300, Glyma.01G085400, Glyma.18G263000, Glyma.10G038200, Glyma.13G210700, Glyma.09G102000, Glyma.07G092700, Glyma.03G241800, Glyma.18G075600, Glyma.15G011000, Glyma.06G131300, Glyma.16G021400, Glyma.08G319000, Glyma.08G173100, Glyma.07G199800, Glyma.04G226000, Glyma.04G166200, Glyma.17G102800, Glyma.19G194900, Glyma.15G078600,
Glyma.12G042800, Glyma.17G167000, Glyma.08G126800, Glyma.06G283400, Glyma.04G164300, Glyma.12G001600, Glyma.13G236400, Glyma.18G040200, Glyma.18G144100, Glyma.09G154700, Glyma.13G111700, Glyma.17G097800, Glyma.08G188000, Glyma.02G297800, Glyma.08G298800, Glyma.12G095600, Glyma.07G202500, Glyma.09G199300, Glyma.18G040900, Glyma.13G329200, Glyma.10G146600, Glyma.12G130000, Glyma.16G097900, Glyma.19G039000, Glyma.13G094500,
Glyma.08G246400, Glyma.02G267800, Glyma.15G212000, Glyma.10G126600, Glyma.16G085100, Glyma.12G196200, Glyma.20G065900, Glyma.08G329300, Glyma.13G246100, Glyma.02G057800, Glyma.11G232800, Glyma.18G094500, Glyma.02G244700, Glyma.05G064500, Glyma.04G228600, Glyma.15G132500, Glyma.17G153300, Glyma.08G238200, Glyma.18G210500, Glyma.05G070600, Glyma.17G036200, Glyma.17G126700, Glyma.12G225900, Glyma.17G185300, Glyma.05G000300,
Glyma.01G045100, Glyma.02G216600, Glyma.05G219600, Glyma.02G123700, Glyma.15G094600, Glyma.11G223000, Glyma.04G209700, Glyma.11G212900, Glyma.03G167600, Glyma.02G094800, Glyma.09G049000, Glyma.19G221300, Glyma.19G000200, Glyma.04G238200, Glyma.14G090500, Glyma.13G152300, Glyma.11G026100, Glyma.15G067700, Glyma.14G010400, Glyma.06G299100, Glyma.15G012500, Glyma.07G188900, Glyma.12G200800, Glyma.05G025900, Glyma.01G116800,
Glyma.06G174900, Glyma.18G108100, Glyma.04G200100, Glyma.14G163700, Glyma.04G048800, Glyma.11G243400, Glyma.13G243200, Glyma.14G162100, Glyma.04G174400, Glyma.05G166800, Glyma.10G023100, Glyma.15G194300, Glyma.10G057800, Glyma.11G245800, Glyma.14G102000, Glyma.07G207600, Glyma.03G195300, Glyma.15G150200, Glyma.05G096800, Glyma.10G189900, Glyma.08G008000, Glyma.04G097100, Glyma.04G149500, Glyma.13G003700, Glyma.19G033300,
Glyma.19G034500, Glyma.06G012200, Glyma.15G092000, Glyma.15G050100, Glyma.07G087100, Glyma.01G231100, Glyma.11G115000, Glyma.02G143100, Glyma.12G066700, Glyma.03G158800, Glyma.19G141700, Glyma.06G122900, Glyma.10G275900, Glyma.08G007900, Glyma.07G098200, Glyma.15G094900, Glyma.13G163500, Glyma.16G035700, Glyma.11G037500, Glyma.08G324200, Glyma.19G085800, Glyma.04G149900, Glyma.17G165300, Glyma.03G003500, Glyma.01G203100,
Glyma.03G185900, Glyma.11G175200, Glyma.17G136300, Glyma.04G020300, Glyma.17G165500, Glyma.20G201000, Glyma.10G243500, Glyma.14G153000, Glyma.10G009800, Glyma.14G062000, Glyma.08G067000, Glyma.13G214500, Glyma.07G270900, Glyma.13G084100, Glyma.16G148400, Glyma.08G250700, Glyma.18G036100, Glyma.02G070000, Glyma.19G182800, Glyma.18G275600, Glyma.20G150700, Glyma.10G179100, Glyma.19G200000, Glyma.05G064300, Glyma.12G066800,
Glyma.15G091900, Glyma.18G114900, Glyma.12G030500, Glyma.11G075500, Glyma.08G202600, Glyma.16G030200, Glyma.10G236000, Glyma.14G121900, Glyma.09G235600, Glyma.09G189800, Glyma.01G225800, Glyma.12G174800, Glyma.20G201600, Glyma.09G115100, Glyma.01G075500, Glyma.03G008200, Glyma.18G040700, Glyma.08G073300, Glyma.18G242100, Glyma.20G162000, Glyma.02G254400, Glyma.16G221800, Glyma.16G026200, Glyma.10G045000, Glyma.08G204800,
Glyma.13G210600, Glyma.02G118500, Glyma.05G185900, Glyma.15G098700, Glyma.04G240300, Glyma.09G088300, Glyma.15G254400, Glyma.07G239700, Glyma.13G323200, Glyma.13G253400, Glyma.13G117000, Glyma.13G358700, Glyma.15G095800, Glyma.05G212200, Glyma.09G071000, Glyma.03G215500, Glyma.04G194800, Glyma.16G028100, Glyma.02G072900, Glyma.14G215200, Glyma.01G170700, Glyma.08G320200, Glyma.10G221500, Glyma.13G031300, Glyma.06G177800,
Glyma.07G042400, Glyma.16G203100, Glyma.01G205600, Glyma.06G196200, Glyma.12G177500, Glyma.09G152100, Glyma.11G143400, Glyma.06G059800, Glyma.19G139000, Glyma.10G155300, Glyma.13G126500, Glyma.04G010500, Glyma.11G050000, Glyma.02G282500, Glyma.02G149600, Glyma.02G039700, Glyma.13G217500, Glyma.08G329100, Glyma.02G267500, Glyma.06G150400, Glyma.15G043600, Glyma.12G151300, Glyma.01G010300, Glyma.07G057200, Glyma.13G075600,
Glyma.02G248800, Glyma.14G015900, Glyma.02G030800, Glyma.09G210900, Glyma.02G000500, Glyma.01G124500, Glyma.02G078500, Glyma.07G133000, Glyma.01G067000, Glyma.03G134900, Glyma.19G095400, Glyma.07G062200, Glyma.14G015800, Glyma.09G041500, Glyma.13G220500, Glyma.13G304400, Glyma.07G127300, Glyma.04G081900, Glyma.10G067500, Glyma.13G012600, Glyma.11G098300, Glyma.01G044100, Glyma.19G215200, Glyma.01G035300, Glyma.03G155100,
Glyma.13G232400, Glyma.04G088900, Glyma.18G148600, Glyma.09G015900, Glyma.11G015100, Glyma.03G078800, Glyma.04G008300, Glyma.08G199300, Glyma.05G183100, Glyma.11G060300, Glyma.07G021300, Glyma.10G097800, Glyma.13G132100, Glyma.03G001700, Glyma.13G010100, Glyma.10G102200, Glyma.06G142900, Glyma.05G022300, Glyma.13G362800, Glyma.15G077000, Glyma.18G117100, Glyma.16G072100, Glyma.04G104600, Glyma.18G287300, Glyma.02G309400,
Glyma.18G030700, Glyma.15G228000, Glyma.04G243300, Glyma.10G221000, Glyma.08G282100, Glyma.13G044400, Glyma.18G058900, Glyma.16G151500, Glyma.12G216000, Glyma.18G212800, Glyma.12G056500, Glyma.11G220400, Glyma.17G119700, Glyma.10G014700, Glyma.13G141700, Glyma.08G025700, Glyma.12G060200, Glyma.08G019300, Glyma.02G132500, Glyma.03G224400, Glyma.12G067800, Glyma.11G106900, Glyma.18G133300, Glyma.08G015600, Glyma.17G104200,
Glyma.17G168000, Glyma.10G123900, Glyma.11G072400, Glyma.14G160600, Glyma.15G166600, Glyma.20G065500, Glyma.08G140900, Glyma.09G004400, Glyma.05G051300, Glyma.13G199300, Glyma.01G019000, Glyma.08G124900, Glyma.10G294900, Glyma.15G080300, Glyma.09G167900, Glyma.11G150300, Glyma.04G226700, Glyma.12G024500, Glyma.03G192000, Glyma.06G119500, Glyma.19G091100, Glyma.13G247000, Glyma.16G096700, Glyma.04G056400, Glyma.02G245000,
Glyma.20G150600, Glyma.02G131500, Glyma.10G177200, Glyma.06G136400, Glyma.04G183300, Glyma.05G219400, Glyma.19G262200, Glyma.14G118500, Glyma.08G290800, Glyma.19G027400, Glyma.16G059100, Glyma.04G158600, Glyma.20G122200, Glyma.19G066800, Glyma.07G200900, Glyma.11G247100, Glyma.20G054300, Glyma.03G261800, Glyma.18G184000, Glyma.01G004600, Glyma.13G050300, Glyma.15G108700, Glyma.02G203200, Glyma.14G008000, Glyma.10G044200,
Glyma.17G100200, Glyma.U039100, Glyma.10G098500, Glyma.02G290900, Glyma.11G251800, Glyma.09G012800, Glyma.10G082000, Glyma.03G161700, Glyma.06G275400, Glyma.15G121700, Glyma.10G243800, Glyma.01G175700, Glyma.13G131800, Glyma.14G215100, Glyma.13G253500, Glyma.18G035000, Glyma.11G228100, Glyma.17G223100, Glyma.17G038800, Glyma.07G078200, Glyma.12G135000, Glyma.14G049700, Glyma.18G006700, Glyma.18G000300, Glyma.06G153500,
Glyma.15G262100, Glyma.11G209900, Glyma.08G143500, Glyma.04G243800, Glyma.01G112100, Glyma.13G176100, Glyma.03G263100, Glyma.08G144000, Glyma.06G182500, Glyma.10G224800, Glyma.18G262600, Glyma.18G238600, Glyma.10G244000, Glyma.08G336500, Glyma.05G026700, Glyma.17G101000, Glyma.08G190400, Glyma.18G071600, Glyma.11G071900, Glyma.12G186900, Glyma.18G037000, Glyma.18G295100, Glyma.17G090900, Glyma.09G198300, Glyma.14G183800,
Glyma.06G038400, Glyma.14G091000, Glyma.03G161600, Glyma.19G015500, Glyma.11G068000, Glyma.02G078600, Glyma.16G219500, Glyma.06G055500, Glyma.03G243800, Glyma.06G290000, Glyma.15G071800, Glyma.15G220900, Glyma.01G130700, Glyma.14G196800, Glyma.15G268800, Glyma.11G008000, Glyma.01G023000, Glyma.17G084300, Glyma.18G044200, Glyma.01G192100, Glyma.06G054800, Glyma.18G135000, Glyma.13G360100, Glyma.08G045800, Glyma.04G228400,
Glyma.13G285500, Glyma.08G180000, Glyma.01G025100, Glyma.07G212400, Glyma.13G333100, Glyma.02G245900, Glyma.16G145300, Glyma.14G090700, Glyma.18G182400, Glyma.15G077300, Glyma.09G185500, Glyma.01G234600, Glyma.05G169400, Glyma.18G266500, Glyma.17G223200, Glyma.17G212900, Glyma.10G198500, Glyma.03G218400, Glyma.20G244700, Glyma.04G203300, Glyma.02G287300, Glyma.06G193200, Glyma.15G085300, Glyma.11G215700, Glyma.09G275800,
Glyma.04G012500, Glyma.02G046700, Glyma.13G217800, Glyma.09G254400, Glyma.06G136500, Glyma.17G243100, Glyma.13G147800, Glyma.03G173900, Glyma.17G117300, Glyma.18G296900, Glyma.19G147000, Glyma.04G169400, Glyma.10G249300, Glyma.03G084300, Glyma.06G157900, Glyma.04G043100, Glyma.12G060100, Glyma.07G127200, Glyma.17G090300, Glyma.03G193300
